One subsystem of AGORA2 Clostridium saccharolyticum WM1, a genome-scale metabolic model of Clostridium saccharolyticum WM1, version 2.01: 15 reactions and 18 genes.

reaction | equation | compartment | EC | gene rule | PMID
Hexosaminidase | N,N-diacetylchitobiose + H2O <-> 2 N-acetyl-D-glucosamine | cytosol | 3.2.1.52 | CLOSA_RS18100 | -
N-acetylmannosamine 6-phosphate epimerase | N-acetyl-D-mannosamine 6-phosphate(2-) <-> N-acetyl-D-glucosamine 6-phosphate(2-) | cytosol | 5.1.3.9 | CLOSA_RS00505 | -
N-Acetylglucosamine-6-Phosphate Deacetylase | N-acetyl-D-glucosamine 6-phosphate(2-) + H2O -> Acetate + D-Glucosamine 6-phosphate | cytosol | 3.5.1.25 | CLOSA_RS01895 or CLOSA_RS09150 | -
Glucosamine-6-Phosphate Deaminase | D-Glucosamine 6-phosphate + H2O -> D-Fructose 6-phosphate + Ammonium | cytosol | 3.5.99.6 | CLOSA_RS00900 | -
Glutamine-Fructose-6-Phosphate Transaminase | D-Fructose 6-phosphate + L-glutamine -> D-Glucosamine 6-phosphate + L-glutamate | cytosol | 2.6.1.16 | CLOSA_RS10200 or CLOSA_RS20230 | -
CDPglucose 4,6-hydro-lyase | CDPglucose -> CDP-4-dehydro-6-deoxy-D-glucose + H2O | cytosol | 4.2.1.45 | CLOSA_RS02565 | -
UDP-N-Acetylglucosamine Diphosphorylase | N-Acetyl-D-glucosamine 1-phosphate + H+ + UTP -> Diphosphate + UDP-N-acetyl-alpha-D-glucosamine(2-) | cytosol | 2.7.7.23 | CLOSA_RS09495 and unknown gene | -
UDP-N-acetylglucosamine 2-epimerase | UDP-N-acetyl-alpha-D-glucosamine(2-) <-> UDP-N-acetyl-D-mannosamine | cytosol | 5.1.3.14 | CLOSA_RS14630 | -
beta-1,4-N-acetylmannosaminyltransferase | UDP-N-acetyl-D-mannosamine + Undecaprenyl diphospho N-acetyl-glucosamine <-> N-Acetyl-beta-D-mannosaminyl-1,4-N-acetyl-D- glucosaminyldiphosphoundecaprenol + H+ + UDP | cytosol | 2.4.1.187 | - | -
UDP-N-acetyl-D-glucosamine 2-epimerase (Hydrolysis) | H2O + UDP-N-acetyl-alpha-D-glucosamine(2-) <-> N-acetyl-D-mannosamine + H+ + UDP | cytosol | 3.2.1.183, 5.1.3.14, 5.1.3.7 | CLOSA_RS14630 | -
N-acetylneuraminate synthase | N-acetyl-D-mannosamine + H2O + Phosphoenolpyruvate -> N-acetylneuraminate + phosphate | cytosol | 2.5.1.56, 4.1.3.19 | CLOSA_RS14625 | -
CMP Sialic Acid Synthase | N-acetylneuraminate + CTP -> CMP-N-acetyl-beta-neuraminate(2-) + Diphosphate | cytosol | 2.7.7.43 | CLOSA_RS14635 | -
UDP-N-Acetylglucosamine 4-Epimerase | UDP-N-acetyl-alpha-D-glucosamine(2-) <-> UDP-N-acetyl-D-galactosamine(2-) | cytosol | 5.1.3.7 | CLOSA_RS02940 or CLOSA_RS14605 or CLOSA_RS20005 | -
UDP-N-acetylglucosamine 1-carboxyvinyltransferase (EC 2.5.1.7) | Phosphoenolpyruvate + UDP-N-acetyl-alpha-D-glucosamine(2-) <-> phosphate + UDP-N-acetyl-3-O-(1-carboxyvinyl)-D-glucosamine | cytosol | 2.5.1.7 | CLOSA_RS12410 or CLOSA_RS20025 | -
UDPgalactopyranose mutase | UDP-D-galactose(2-) -> UDP-D-galacto-1,4-furanose | cytosol | 5.4.99.9 | CLOSA_RS19275 | -

Subsystem: Aminosugar metabolism